# DNA replication - Hymenobacter aerilatus
KEGG pathway haei03030
Organism: Hymenobacter aerilatus (Prokaryotes > Bacteria > Bacteroidota > Hymenobacter)
Derived from the reference map by orthology, which does not show that the pathway is active here.
Class: Genetic Information Processing > Replication and repair

A complex network of interacting proteins and enzymes is required for DNA replication. Generally, DNA replication follows a multistep enzymatic pathway. At the DNA replication fork, a DNA helicase (DnaB or MCM complex) precedes the DNA synthetic machinery and unwinds the duplex parental DNA in cooperation with the SSB or RPA. On the leading strand, replication occurs continuously in a 5 to 3 direction, whereas on the lagging strand, DNA replication occurs discontinuously by synthesis and joining of short Okazaki fragments. In prokaryotes, the leading strand replication apparatus consists of a DNA polymerase (pol III core), a sliding clamp (beta), and a clamp loader (gamma delta complex). The DNA primase (DnaG) is needed to form RNA primers. Normally, during replication of the lagging-strand DNA template, an RNA primer is removed either by an RNase H or by the 5 to 3 exonuclease activity of DNA pol I, and the DNA ligase joins the Okazaki fragments. In eukaryotes, three DNA polymerases (alpha, delta, and epsilon) have been identified. DNA primase forms a permanent complex with DNA polymerase alpha. PCNA and RFC function as a clamp and a clamp loader. FEN 1 and RNase H1 remove the RNA from the Okazaki fragments and DNA ligase I joins the DNA.

Genes:
  MUN82_16190: 3'-5' exonuclease [K02342; EC 2.7.7.7]
  MUN82_07830: GIY-YIG nuclease family protein [K02342; EC 2.7.7.7]
  dnaE (MUN82_00375): DNA polymerase III subunit alpha [K02337; EC 2.7.7.7]
  dnaX (MUN82_14300): DNA polymerase III subunit gamma/tau [K02343; EC 2.7.7.7]
  MUN82_21500: DNA polymerase III subunit delta [K02341; EC 2.7.7.7]
  holA (MUN82_07480): DNA polymerase III subunit delta [K02340; EC 2.7.7.7]
  dnaN (MUN82_10575): DNA polymerase III subunit beta [K02338; EC 2.7.7.7]
  dnaN (MUN82_04020): DNA polymerase III subunit beta [K02338; EC 2.7.7.7]
  dnaB (MUN82_04800): replicative DNA helicase [K02314; EC 5.6.2.3]
  dnaB (MUN82_08890): replicative DNA helicase [K02314; EC 5.6.2.3]
  dnaG (MUN82_05315): DNA primase [K02316; EC 2.7.7.101]
  MUN82_15435: single-stranded DNA-binding protein [K03111]
  rnhA (MUN82_09155): ribonuclease HI [K03469; EC 3.1.26.4]
  MUN82_01025: ribonuclease HII [K03470; EC 3.1.26.4]
  ligA (MUN82_08250): NAD-dependent DNA ligase LigA [K01972; EC 6.5.1.2]
